A KEGG organism pathway
Organism: Chionomys nivalis (European snow vole) (Eukaryotes > Animals > Mammals > Rodents)
Genes are placed on KEGG's reference pathway by orthology. The organism may not use every step.
Only part of this genome's gene assignments is listed here.

Interactions and regulation (reference wiring, genes placed by orthology):
Retinoate/9-cis-Retinoic acid has lost its interaction with the complex of Rxra/Rxrg + Rarb.
Bcl2 inhibits Bax.
Tp53 has lost its interaction with Cdkn1a, Gadd45a group (Gadd45a, Gadd45g, 130875969 [GADD45], 130875973 [GADD45]), Bax, Bak1, Ddb2 and Polk.
130879326 [CYC] has lost its interaction with Casp9.
Casp9 has lost its interaction with Casp3.
Apaf1 has lost its interaction with Casp9.
Skp2 inhibits Cdkn1b.
Cdkn1b inhibits the complex of Ccne1/Ccne2/130876466 [CCNE] + Cdk2.
The complex of Ccne1/Ccne2/130876466 [CCNE] + Cdk2 phosphorylates Rb1.
E2f1/E2f2/E2f3 dissociates from Rb1.
The complex of Max + Myc induces expression of the complex of Cdk4/Cdk6 + Ccnd1.
The complex of Max + Myc inhibits Zbtb17.
Zbtb17 induces expression of 130883717 [CDKN2B].
130883717 [CDKN2B] inhibits the complex of Cdk4/Cdk6 + Ccnd1.
The complex of Cdk4/Cdk6 + Ccnd1 phosphorylates Rb1.
Lamc1 group (Lamc1, Lamb1, Lama2, Lama1, Fn1, Col4a2, Col4a1, Col4a5, Col4a6, Col4a3, Col4a4, Lama5, Lama3, Lama4, Lamb2, Lamb3, Lamc2, Lamc3) activates the complex of Itgb1 + Itga2b group (Itga2b, Itga2, Itga3, Itga6, Itgav).
The complex of Itgb1 + Itga2b group activates Ptk2.
Ptk2 activates Pik3ca group (Pik3ca, Pik3cb, Pik3cd, Pik3r2, Pik3r3, Pik3r1).
Pik3ca group is linked to Akt2/Akt3/Akt1 via Phosphatidylinositol-3,4,5-trisphosphate.
Akt2/Akt3/Akt1 activates Chuk/Ikbkb/Ikbkg by phosphorylation.
Chuk/Ikbkb/Ikbkg phosphorylates Nfkbia.
Nfkbia dissociates from Nfkb1/Rela.
Nfkb1/Rela induces expression of Ccnd1, Birc2/Xiap/130873648 [BIRC2_3], Bcl2l1, Traf1 group (Traf1, Traf2, Traf3, Traf6, Traf4, Traf5), Ptgs2 and Nos2.

Genes:
Pik3ca (130865845): phosphatidylinositol-4,5-bisphosphate 3-kinase catalytic subunit alpha/beta/delta [K00922; EC 2.7.1.153]
Pik3cb (130873443): phosphatidylinositol-4,5-bisphosphate 3-kinase catalytic subunit alpha/beta/delta [K00922; EC 2.7.1.153]
Pik3cd (130883854): phosphatidylinositol-4,5-bisphosphate 3-kinase catalytic subunit alpha/beta/delta [K00922; EC 2.7.1.153]
Fhit (130874450): bis(5'-adenosyl)-triphosphatase [K01522; EC 3.6.1.29]
Apaf1 (130866557): apoptotic protease-activating factor [K02084]
Cdk4 (130866236): cyclin-dependent kinase 4 [K02089; EC 2.7.11.22]
Cdk6 (130875576): cyclin-dependent kinase 6 [K02091; EC 2.7.11.22]
Bax (130868963): apoptosis regulator BAX [K02159]
Bcl2 (130874323): apoptosis regulator Bcl-2 [K02161]
Casp3 (130863228): caspase 3 [K02187; EC 3.4.22.56]
Cdk2 (130866345): cyclin-dependent kinase 2 [K02206; EC 2.7.11.22]
Nfkb1 (130889425): nuclear factor NF-kappa-B p105 subunit [K02580]
Pik3r2 (130862594): phosphoinositide-3-kinase regulatory subunit alpha/beta/delta [K02649]
Pik3r3 (130883455): phosphoinositide-3-kinase regulatory subunit alpha/beta/delta [K02649]
Pik3r1 (130887180): phosphoinositide-3-kinase regulatory subunit alpha/beta/delta [K02649]
Traf1 (130864691): TNF receptor-associated factor 1 [K03172]
Traf2 (130864554): TNF receptor-associated factor 2 [K03173; EC 2.3.2.27]
Traf3 (130882397): TNF receptor-associated factor 3 [K03174]
Traf6 (130881493): TNF receptor-associated factor 6 [K03175; EC 2.3.2.27]
Polk (130887596): DNA polymerase kappa [K03511; EC 2.7.7.7]
Skp2 (130887578): F-box and leucine-rich repeat protein 1 (S-phase kinase-associated protein 2) [K03875]
Myc (130888735): Myc proto-oncogene protein [K04377]
Casp9 (130884252): caspase 9 [K04399; EC 3.4.22.62]
130875969: growth arrest and DNA-damage-inducible protein [K04402]
130875973: growth arrest and DNA-damage-inducible protein [K04402]
Gadd45a (130878109): growth arrest and DNA-damage-inducible protein [K04402]
Gadd45g (130885943): growth arrest and DNA-damage-inducible protein [K04402]
Tp53 (130878343): tumor protein p53 [K04451]
Max (130883066): Max protein [K04453]
Akt2 (130862153): RAC serine/threonine-protein kinase [K04456; EC 2.7.11.1]
Akt3 (130874822): RAC serine/threonine-protein kinase [K04456; EC 2.7.11.1]
Akt1 (130882484): RAC serine/threonine-protein kinase [K04456; EC 2.7.11.1]
Chuk (130879371): inhibitor of nuclear factor kappa-B kinase subunit alpha [K04467; EC 2.7.11.10]
Ccnd1 (130880652): G1/S-specific cyclin-D1 [K04503]
Bcl2l1 (130881882): Bcl-2-like 1 (apoptosis regulator Bcl-X) [K04570]
130883717: cyclin-dependent kinase inhibitor 2B [K04685]
Xiap (130867731): E3 ubiquitin-protein ligase XIAP [K04725; EC 2.3.2.27]
Nfkbia (130882516): NF-kappa-B inhibitor alpha [K04734]
Rela (130880360): transcription factor p65 [K04735]
Lamc1 (130874389): laminin, gamma 1 [K05635]
Lamb1 (130882620): laminin, beta 1 [K05636]
Lama2 (130864859): laminin, alpha 1/2 [K05637]
Lama1 (130867016): laminin, alpha 1/2 [K05637]
Fn1 (130870524): fibronectin 1 [K05717]
Itgb1 (130863484): integrin beta 1 [K05719]
Ptk2 (130888579): focal adhesion kinase 1 [K05725; EC 2.7.10.2]
Col4a2 (130862691): collagen type IV alpha [K06237]
Col4a1 (130862693): collagen type IV alpha [K06237]
Col4a5 (130867409): collagen type IV alpha [K06237]
Col4a6 (130867790): collagen type IV alpha [K06237]
Col4a3 (130869607): collagen type IV alpha [K06237]
Col4a4 (130869609): collagen type IV alpha [K06237]
Lama5 (130880935): laminin, alpha 3/5 [K06240]
Lama3 (130886874): laminin, alpha 3/5 [K06240]
Lama4 (130869805): laminin, alpha 4 [K06241]
Lamb2 (130873237): laminin, beta 2 [K06243]
Lamb3 (130875200): laminin, beta 3 [K06244]
Lamc2 (130874405): laminin, gamma 2 [K06246]
Lamc3 (130864836): laminin, gamma 3 [K06247]
Itga2b (130877859): integrin alpha 2B [K06476]
Itga2 (130887443): integrin alpha 2 [K06481]
Itga3 (130877950): integrin alpha 3 [K06482]
Itga6 (130864510): integrin alpha 6 [K06485]
Itgav (130864431): integrin alpha V [K06487]
Rb1 (130884647): retinoblastoma-associated protein [K06618]
E2f3 (130886126): transcription factor E2F3 [K06620]
Cdkn1b (130885751): cyclin-dependent kinase inhibitor 1B [K06624]
Cdkn1a (130861908): cyclin-dependent kinase inhibitor 1A [K06625]
Ccne1 (130869709): G1/S-specific cyclin-E1 [K06626]
130876466: G1/S-specific cyclin-E1 [K06626]
Ccne2 (130887759): G1/S-specific cyclin-E1 [K06626]
Ikbkb (130862735): inhibitor of nuclear factor kappa-B kinase subunit beta [K07209; EC 2.7.11.10]
Ikbkg (130867268): inhibitor of nuclear factor kappa-B kinase subunit gamma [K07210]
Rxra (130864641): retinoid X receptor alpha [K08524]
Rxrg (130874449): retinoid X receptor gamma [K08526]
Rarb (130874626): retinoic acid receptor beta [K08528]
130879326: cytochrome c-like [K08738]
E2f2 (130883296): transcription factor E2F2 [K09389]
Traf4 (130878782): TNF receptor-associated factor 4 [K09848]
Traf5 (130874470): TNF receptor-associated factor 5 [K09849]
Ddb2 (130881215): DNA damage-binding protein 2 [K10140]
Zbtb17 (130883628): zinc finger and BTB domain-containing protein 17 [K10500]
Ptgs2 (130875034): prostaglandin-endoperoxide synthase 2 [K11987; EC 1.14.99.1]
Nos2 (130877232): nitric-oxide synthase, inducible [K13241; EC 1.14.13.39]
Bak1 (130862445): Bcl-2 homologous antagonist/killer [K14021]
Birc2 (130872772): baculoviral IAP repeat-containing protein 2/3 [K16060]
130873648: baculoviral IAP repeat-containing protein 2/3 [K16060]
E2f1 (130881476): transcription factor E2F1 [K17454]

Name of this pathway: Small cell lung cancer - Chionomys nivalis (European snow vole)
KEGG pathway cnl05222
Class: Human Diseases > Cancer: specific types
